Malonyl-CoA biosynthesis in Nitrospira lenta

Class: Lipid metabolism. Proteins placed by automatic annotation (unreviewed entries).

Sub-pathway: malonyl-CoA from acetyl-CoA
Step 1 of 1: biotin carboxylase (EC 6.3.4.14). Genes: accC (NITLEN_60066, A0A330L8G8)
  N(6)-biotinyl-L-lysyl-[protein] + hydrogencarbonate + ATP = N(6)-carboxybiotinyl-L-lysyl-[protein] + ADP + phosphate + H(+) [RHEA:13501]
Step 1 of 1: acetyl-CoA carboxytransferase (EC 2.1.3.15). Genes: accA (NITLEN_70005, A0A330L8V7), accD (NITLEN_90042, A0A330LBW3)
  N(6)-carboxybiotinyl-L-lysyl-[protein] + acetyl-CoA = N(6)-biotinyl-L-lysyl-[protein] + malonyl-CoA [RHEA:54728]

Not placed at a step:
Other members. Genes: cfiB (NITLEN_10284, A0A330L0B0)
